beta-Alanine metabolism - Helicobacter cholecystus
KEGG pathway hcl00410
Organism: Helicobacter cholecystus (Prokaryotes > Bacteria > Campylobacterota > Helicobacter)
Projected from a reference pathway through KEGG orthologs, so not all of it need apply to this organism.
Class: Metabolism > Metabolism of other amino acids

[Reactions]
beta-Alanine => Pantothenate. ATP + (R)-Pantoate + beta-Alanine <=> AMP + Diphosphate + Pantothenate (R02473, EC 6.3.2.1). Catalysed by pantoate--beta-alanine ligase: panC (NCTC13205_00817).
L-Aspartate => beta-Alanine. L-Aspartate <=> beta-Alanine + CO2 (R00489, EC 4.1.1.11). Catalysed by aspartate 1-decarboxylase: panD (NCTC13205_01256).
